Organism: Solanum tuberosum
Source: MapMan bin assignment (Mercator4 v7, UniTato)

Genes assigned to this bin (3):
- Soltu.DM.12G013220
- Soltu.DM.03G029460
- Sotub09g021810

MapMan bin: Protein biosynthesis > ribosome biogenesis > small ribosomal subunit (SSU) > SSU proteome > component *(eS19)
Identifier: 17.1.3.1.24
Parent bin: Protein biosynthesis > ribosome biogenesis > small ribosomal subunit (SSU) > SSU proteome
